Haecon_GEMv07 (haecon-GEM): Glucocorticoid biosynthesis
Organism: Haemonchus contortus
5 reactions and 1 gene.

- 17alpha-hydroxyprogesterone + NADPH + O2 => 4-androstene-3,17-dione + acetate + H2O + NADP+ in the cytosol. MAR01985, encoded by V3C99_000842. PMID 7578007, 10049998.
- 17alpha-hydroxyprogesterone + NADPH + O2 <=> 4-androstene-3,17-dione + acetate + H2O + NADP+ in the endoplasmic reticulum. MAR01987, encoded by V3C99_000842. PMID 7578007, 10049998.
- cortisol + H+ + 2 NADPH + O2 => 11beta-hydroxyandrost-4-ene-3,17-dione + acetate + 2 H2O + 2 NADP+ in the cytosol. MAR01999, encoded by V3C99_000842. PMID 10049998.
- cortisol + H+ + 2 NADPH + O2 => 11beta-hydroxyandrost-4-ene-3,17-dione + acetate + 2 H2O + 2 NADP+ in the mitochondria. MAR02000, encoded by V3C99_000842. PMID 10049998.
- cortisol + H+ + 2 NADPH + O2 => 11beta-hydroxyandrost-4-ene-3,17-dione + acetate + 2 H2O + 2 NADP+ in the endoplasmic reticulum. MAR02001, encoded by V3C99_000842. PMID 10049998.